NAD(+) biosynthesis in Clostridium gasigenes

Class: Cofactor biosynthesis. Proteins placed by automatic annotation (unreviewed entries).

Sub-pathway: iminoaspartate from L-aspartate (oxidase route)
Step 1 of 1: L-aspartate oxidase (EC 1.4.3.16). Genes: SAMN04488529_10864 (A0A1H0TUS1)
  L-aspartate + O2 = iminosuccinate + H2O2 [RHEA:25876]

Sub-pathway: nicotinate D-ribonucleotide from nicotinate
Step 1 of 1: nicotinate phosphoribosyltransferase (EC 6.3.4.21). Genes: SAMN04488529_101801 (A0A1H0NEE7)
  5-phospho-alpha-D-ribose 1-diphosphate + nicotinate + ATP + H2O = nicotinate beta-D-ribonucleotide + ADP + phosphate + diphosphate [RHEA:36163]

Sub-pathway: nicotinate D-ribonucleotide from quinolinate
Step 1 of 1: nicotinate-nucleotide diphosphorylase (carboxylating) (EC 2.4.2.19). Genes: SAMN04488529_10863 (A0A1H0TUQ8)
  nicotinate beta-D-ribonucleotide + CO2 + diphosphate = quinolinate + 5-phospho-alpha-D-ribose 1-diphosphate + 2 H(+) [RHEA:12733]

Sub-pathway: deamido-NAD(+) from nicotinate D-ribonucleotide
Step 1 of 1: nicotinate-nucleotide adenylyltransferase (EC 2.7.7.18). Genes: nadD (SAMN04488529_104104, A0A1H0S219)
  nicotinate beta-D-ribonucleotide + ATP + H(+) = deamido-NAD(+) + diphosphate [RHEA:22860]

Sub-pathway: NAD(+) from deamido-NAD(+) (L-Gln route)
Step 1 of 1: NAD(+) synthase (glutamine-hydrolyzing) (EC 6.3.5.1). Genes: nadE (SAMN04488529_11629, A0A1H0VGB3)
  deamido-NAD(+) + L-glutamine + ATP + H2O = L-glutamate + AMP + diphosphate + NAD(+) + H(+) [RHEA:24384]

Not placed at a step:
Other members. Genes: SAMN04488529_10865 (A0A1H0TUY9)
